# RNA biosynthesis > transcriptional regulation > bZIP  transcription factor superfamily

Organism: Lupinus albus
Source: MapMan bin assignment (PLAZA 5.0)

RNA biosynthesis > transcriptional regulation > bZIP  transcription factor superfamily > transcription factor (bZIP) (101):
Lalb_Chr00c36g0408731 Lalb_Chr01g0001901 Lalb_Chr01g0002341 Lalb_Chr01g0003111 Lalb_Chr01g0005911 Lalb_Chr01g0007601 Lalb_Chr02g0141391 Lalb_Chr02g0146811 Lalb_Chr02g0148821 Lalb_Chr02g0157611 Lalb_Chr02g0158621 Lalb_Chr03g0025171 Lalb_Chr03g0025301 Lalb_Chr03g0029801 Lalb_Chr03g0030941 Lalb_Chr03g0032521 Lalb_Chr03g0035241 Lalb_Chr03g0036251 Lalb_Chr04g0249601 Lalb_Chr04g0251751 Lalb_Chr04g0255291 Lalb_Chr04g0261701 Lalb_Chr05g0215701 Lalb_Chr05g0227641 Lalb_Chr06g0161641
Lalb_Chr06g0166861 Lalb_Chr06g0168061 Lalb_Chr06g0174801 Lalb_Chr07g0184341 Lalb_Chr07g0185821 Lalb_Chr07g0186521 Lalb_Chr07g0189281 Lalb_Chr08g0243411 Lalb_Chr08g0245401 Lalb_Chr08g0246111 Lalb_Chr08g0246681 Lalb_Chr09g0321511 Lalb_Chr09g0323741 Lalb_Chr09g0325441 Lalb_Chr09g0328371 Lalb_Chr09g0333611 Lalb_Chr09g0334641 Lalb_Chr10g0092521 Lalb_Chr10g0099381 Lalb_Chr10g0100161 Lalb_Chr11g0062201 Lalb_Chr11g0062621 Lalb_Chr11g0063011 Lalb_Chr11g0067811 Lalb_Chr12g0204531
Lalb_Chr12g0205211 Lalb_Chr13g0295631 Lalb_Chr13g0302631 Lalb_Chr14g0365181 Lalb_Chr14g0365581 Lalb_Chr14g0367281 Lalb_Chr14g0368081 Lalb_Chr14g0369501 Lalb_Chr14g0369741 Lalb_Chr14g0372521 Lalb_Chr15g0085861 Lalb_Chr15g0090721 Lalb_Chr16g0377411 Lalb_Chr16g0378971 Lalb_Chr16g0381001 Lalb_Chr16g0384771 Lalb_Chr17g0338181 Lalb_Chr17g0342241 Lalb_Chr17g0345621 Lalb_Chr18g0049281 Lalb_Chr18g0054221 Lalb_Chr19g0129191 Lalb_Chr19g0132611 Lalb_Chr19g0135001 Lalb_Chr19g0138381
Lalb_Chr19g0138811 Lalb_Chr19g0139081 Lalb_Chr20g0109421 Lalb_Chr20g0112081 Lalb_Chr21g0305521 Lalb_Chr21g0309581 Lalb_Chr21g0317361 Lalb_Chr21g0318101 Lalb_Chr22g0352071 Lalb_Chr22g0354431 Lalb_Chr22g0354591 Lalb_Chr22g0355761 Lalb_Chr22g0357801 Lalb_Chr22g0358261 Lalb_Chr23g0265311 Lalb_Chr23g0266501 Lalb_Chr23g0269321 Lalb_Chr23g0272241 Lalb_Chr24g0392951 Lalb_Chr24g0396771 Lalb_Chr24g0398781 Lalb_Chr24g0400011 Lalb_Chr24g0400521 Lalb_Chr25g0282651 Lalb_Chr25g0286131
Lalb_Chr25g0288361

RNA biosynthesis > transcriptional regulation > bZIP  transcription factor superfamily > transcription factor (DOG) (6):
- Lalb_Chr01g0023021
- Lalb_Chr12g0202961
- Lalb_Chr15g0086121
- Lalb_Chr18g0054581
- Lalb_Chr19g0124611
- Lalb_Chr25g0285841

RNA biosynthesis > transcriptional regulation > bZIP  transcription factor superfamily > transcription factor (HY5) (2):
- Lalb_Chr18g0049281
- Lalb_Chr19g0125631

RNA biosynthesis > transcriptional regulation > bZIP  transcription factor superfamily > TGA transcription factor activity (20):
- Lalb_Chr23g0270741
- Lalb_Chr19g0136511
- Lalb_Chr01g0004841
- Lalb_Chr14g0365831
- Lalb_Chr10g0102061
- Lalb_Chr03g0032131
- Lalb_Chr02g0156491
- Lalb_Chr04g0254801
- Lalb_Chr08g0231281
- Lalb_Chr08g0241791
- Lalb_Chr13g0296111
- Lalb_Chr17g0341991
- Lalb_Chr01g0007361
- Lalb_Chr18g0047641
- Lalb_Chr19g0132991
- Lalb_Chr21g0316711
- Lalb_Chr10g0099881
- Lalb_Chr06g0173681
- Lalb_Chr22g0357441
- Lalb_Chr14g0365961

Identifier: 15.5.4
Parent bin: RNA biosynthesis > transcriptional regulation
Child terms with annotated genes: RNA biosynthesis > transcriptional regulation > bZIP  transcription factor superfamily > transcription factor (bZIP) (101); RNA biosynthesis > transcriptional regulation > bZIP  transcription factor superfamily > transcription factor (DOG) (6); RNA biosynthesis > transcriptional regulation > bZIP  transcription factor superfamily > transcription factor (HY5) (2); RNA biosynthesis > transcriptional regulation > bZIP  transcription factor superfamily > TGA transcription factor activity (20)
